Organism: Chondrus crispus
Source: MapMan bin assignment (Mercator4 X4, Ensembl Plants 39)

TFC cofactors (4):
- CHC_T00000407001 (hypothetical protein)
- CHC_T00010203001 (tubulin folding cofactor D, TBCD)
- CHC_T00000070001 (hypothetical protein)
- CHC_T00000351001 (hypothetical protein)

ARL2 cofactor (1):
CHC_T00008923001

MapMan bin: Cytoskeleton > actin and tubulin folding > post-CCT Tubulin folding pathway
Identifier: 20.3.3
Parent bin: Cytoskeleton > actin and tubulin folding
Child terms with annotated genes: Cytoskeleton > actin and tubulin folding > post-CCT Tubulin folding pathway > TFC tubulin folding cofactors (4); Cytoskeleton > actin and tubulin folding > post-CCT Tubulin folding pathway > ARL2 tubulin folding cofactor (1)
